Pathway: C5-Branched dibasic acid metabolism - Sphingomonas naphthae
KEGG pathway snap00660
Organism: Sphingomonas naphthae (Prokaryotes > Bacteria > Alphaproteobacteria > Sphingomonas)
The steps and any description are KEGG's general ones. This genome's genes are matched to them by orthology.
Class: Metabolism > Carbohydrate metabolism

Isoleucine biosynthesis, pyruvate => 2-oxobutanoate (module M00535, partly present)
1. Pyruvate => (R)-2-Methylmalate. Reaction R07399. No gene is listed for this step.
2. (R)-2-Methylmalate <=> 2-Methylmaleate. (R)-2-Methylmalate <=> 2-Methylmaleate + H2O (R03896, EC 4.2.1.35). Catalysed by 3-isopropylmalate/(R)-2-methylmalate dehydratase large subunit: PQ455_04325, leuC (PQ455_06030); 3-isopropylmalate/(R)-2-methylmalate dehydratase small subunit: leuD (PQ455_04330), leuD (PQ455_06050).
3. 2-Methylmaleate <=> D-erythro-3-Methylmalate. 2-Methylmaleate + H2O <=> D-erythro-3-Methylmalate (R03898, EC 4.2.1.35). Catalysed by 3-isopropylmalate/(R)-2-methylmalate dehydratase large subunit: PQ455_04325, leuC; 3-isopropylmalate/(R)-2-methylmalate dehydratase small subunit: leuD.
4. D-erythro-3-Methylmalate <=> 2-Oxobutanoate. 2-Oxobutanoate + CO2 + NADH + H+ <=> D-erythro-3-Methylmalate + NAD+ (R00994, EC 1.1.1.85). Catalysed by 3-isopropylmalate dehydrogenase: leuB (PQ455_03160).

Further reactions
  Pyruvate => (S)-2-Acetolactate. (S)-2-Acetolactate + CO2 <=> 2 Pyruvate (R00226, EC 2.2.1.6). Catalysed by acetolactate synthase I/II/III large subunit: PQ455_04640, ilvB (PQ455_04730), PQ455_08115, PQ455_14965; acetolactate synthase I/III small subunit: ilvN (PQ455_14960).
  Itaconate <=> Itaconyl-CoA. ATP + Itaconate + CoA <=> ADP + Orthophosphate + Itaconyl-CoA (R02404, EC 6.2.1.5). Catalysed by succinyl-CoA synthetase alpha subunit: sucD (PQ455_02280); succinyl-CoA synthetase beta subunit: sucC (PQ455_16305).
  (3S)-Citramalyl-CoA <=> Pyruvate. (3S)-Citramalyl-CoA <=> Acetyl-CoA + Pyruvate (R00237, EC 4.1.3.25). Catalysed by (S)-citramalyl-CoA lyase: PQ455_08170.
